EMBL GEMs Caballeronia sordidicola: Fatty Acid Degradation
Organism: Caballeronia sordidicola
3 reactions and 7 genes.
The model file names no subsystems; reactions are grouped by the subsystem or pathway that their identifiers have in BiGG, VMH, KEGG or MetaCyc, so a group may be only a fragment of its pathway.

1. Acyl-CoA dehydrogenase (butanoyl-CoA), EC 1.3.99.2
   Crotonoyl-CoA + H+ + NADH -> Butanoyl-CoA + NAD+  (cytosol)
   Genes: WP_060857562.1 or WP_060857938.1 or WP_060858049.1 or WP_082850589.1

2. Acyl-CoA dehydrogenase (hexanoyl-CoA), EC 1.3.1.44
   H+ + Trans-Hex-2-enoyl-CoA + NADH -> Hexanoyl-CoA (n-C6:0CoA) + NAD+  (cytosol)
   Genes: WP_060818958.1 or WP_060857938.1 or WP_082850589.1

3. Fatty acid  CoA ligase  tetradecanoate
   ATP + CoA + Tetradecanoate (n-C14:0) -> AMP + Diphosphate + Tetradecanoyl-CoA (n-C14:0CoA)  (cytosol)
   Genes: WP_060817614.1 or WP_060858048.1

Genes: WP_060857562.1, WP_060857938.1, WP_060858049.1, WP_082850589.1, WP_060818958.1, WP_060817614.1, WP_060858048.1